Organism: Spirodela polyrhiza
Source: MapMan bin assignment (MapMan store resource 545)

Genes assigned to this bin (2):
- spipo7g0021700
- spipo0g0036200

MapMan bin: Protein homeostasis > ubiquitin-proteasome system > ubiquitin-fold protein deconjugation > ubiquitin deconjugation > UBP deubiquitinase activities > deubiquitinase (UBP26)
Identifier: 19.2.3.1.1.11
Parent bin: Protein homeostasis > ubiquitin-proteasome system > ubiquitin-fold protein deconjugation > ubiquitin deconjugation > UBP deubiquitinase activities
